AGORA2 Streptococcus vestibularis ATCC 49124: Tyrosine metabolism
Organism: Streptococcus vestibularis ATCC 49124
6 reactions and 13 genes.

reaction | equation | compartment | EC | gene rule | PMID
3, 4-Dihydroxyphenylethyleneglycol:NAD+ Oxidoreductase | 3,4-Dihydroxymandelaldehyde + proton + Nicotinamide adenine dinucleotide - reduced <=> 3,4-Dihydroxyphenylethyleneglycol + Nicotinamide adenine dinucleotide | cytosol | 1.1.1.1 | HMPREF9425_RS00600 or HMPREF9425_RS05295 | -
prephenate dehydrogenase | Nicotinamide adenine dinucleotide + Prephenate => 3-(4-hydroxyphenyl)pyruvate + Carbon dioxide + Nicotinamide adenine dinucleotide - reduced | cytosol | 1.3.1.12 | 889206.3.1120_15.peg | -
4-Hydroxyphenylpyruvate:oxygen oxidoreductase (decarboxylating) | 2 3-(4-hydroxyphenyl)pyruvate + O2 => 2 4-hydroxyphenylacetate + 2 Carbon dioxide | cytosol | - | WP_003097208.1 or HMPREF9425_RS04875 | -
Tyrosine Transaminase | 2-Oxoglutarate + L-tyrosine <=> 3-(4-hydroxyphenyl)pyruvate + L-glutamate | cytosol | 2.6.1.1, 2.6.1.5, 2.6.1.57, 2.6.1.9 | 889206.3.1703_18.peg or 889206.3.294_21.peg or 889206.3.972_21.peg | -
PrephenateNADP+ oxidoreductase(decarboxylating) | Nicotinamide adenine dinucleotide phosphate + Prephenate => 3-(4-hydroxyphenyl)pyruvate + Carbon dioxide + Nicotinamide adenine dinucleotide phosphate - reduced | cytosol | 1.3.1.13 | EL076_RS03430 [WP_037621527.1] or HMPREF9425_RS06135 | -
ATP:[protein]-L-tyrosine O-phosphotransferase (receptor-type) | ATP + proton + Protein tyrosine <=> Protein Tyrosine Phosphate + ADP | cytosol | - | WP_003096800.1 or WP_003097342.1 or HMPREF9425_RS03375 | -

Genes: HMPREF9425_RS00600, HMPREF9425_RS05295, WP_003097208.1, HMPREF9425_RS04875, 889206.3.1120_15.peg, EL076_RS03430, HMPREF9425_RS06135, WP_003096800.1, WP_003097342.1, HMPREF9425_RS03375, 889206.3.1703_18.peg, 889206.3.294_21.peg, 889206.3.972_21.peg